Organism: Carica papaya
Source: PapayaCyc enzyme list, placed on PMN pathways by enzyme name (computationally predicted pathway/genome database)

Steps:
1. a CDP-diacylglycerol + L-serine => CMP + a phosphatidylserine + H+ (EC 2.7.8.8)
   enzyme: phosphatidylserine synthase, encoded by EVM.TU.SUPERCONTIG_65.87
2. a phosphatidylserine + H+ => a phosphatidylethanolamine + CO2 (EC 4.1.1.65)
   enzyme: phosphatidylserine decarboxylase, encoded by EVM.TU.SUPERCONTIG_29.178, EVM.TU.SUPERCONTIG_845.5, EVM.TU.SUPERCONTIG_2.53

Genes (4): EVM.TU.SUPERCONTIG_65.87, EVM.TU.SUPERCONTIG_29.178, EVM.TU.SUPERCONTIG_845.5, EVM.TU.SUPERCONTIG_2.53

The pathway described above is: phosphatidylserine and phosphatidylethanolamine biosynthesis I

Identifier: PWY-5669
Pathway class: Phosphatidylethanolamine Biosynthesis; Phosphatidylserine Biosynthesis
Linked pathways: glycerone phosphate -> glycolysis I (from glucose 6-phosphate); a CDP-diacylglycerol -> CDP-diacylglycerol biosynthesis I
Evidence in the reference record: experimental

Summary (from the reference record of this pathway):
Phospholipids are the major structural components of biological membranes in plants, animals, and yeasts. In plants, phospholipids predominate extra-chloroplast membranes including the plasma membrane, mitochondria membrane, endoplasmic reticulum, and microsomal membrane, with phosphatidylcholine and phosphatidylethanolamine being the major constituents. Phospholipids are mostly synthesized in the endoplasmic reticulum membrane. Once synthesized, they are transported to other phospholipid containing membranes. There are at least three different pathways contribute to phosphatidylethanolamine biosynthesis, the decarboxylation pathway (depicted here), the phosphoethanolamine transfer pathway (phosphatidylethanolamine biosynthesis II), and the base (head group) exchange reaction (an L-1-phosphatidylethanolamine + L-serine → a 3-O-sn-phosphatidyl-L-serine + ethanolamine). The phosphoethanolamine transfer pathway (phosphatidylethanolamine biosynthesis II) is believed to be the major pathway in phosphatidylserine biosynthesis.
